Glutathione metabolism in Paenibacillus ferrarius

Class: Sulfur metabolism. Proteins placed by automatic annotation (unreviewed entries).

Member: glutathione gamma-glutamate hydrolase (EC 3.4.19.13); gamma-glutamyltransferase (EC 2.3.2.2). Genes: BC351_29775 (A0A1V4HH66)
  glutathione + H2O = L-cysteinylglycine + L-glutamate [RHEA:28807]
  an N-terminal (5-L-glutamyl)-[peptide] + an alpha-amino acid = 5-L-glutamyl amino acid + an N-terminal L-alpha-aminoacyl-[peptide] [RHEA:23904]
  an S-substituted glutathione + H2O = an S-substituted L-cysteinylglycine + L-glutamate [RHEA:59468]
